hexosamine biosynthetic pathway
Canis lupus familiaris, Rat Genome Database Pathway Ontology annotations

The formation of nucleotide hexosamines, primarily UDP-N-acetylglucosamine, constitutes the final step in the hexosamine biosynthetic pathway which provides substrates for the O-linked glycosylation of proteins. Glycoproteins that are either secreted from the cell or inserted into the plasma membrane undergo N-linked glycosylation. The O-linked glycosylation of nuclear and/or cytosolic proteins confers a signaling dimension to the hexosamine biosynthetic pathway.

Identifier: PW:0000559
Parent terms: is a glucose conversion pathway; is a hexosamine metabolic pathway
Evidence codes: ISO sequence orthology

Genes annotated directly (7):
- GFPT1 (glutamine--fructose-6-phosphate transaminase 1): ISO PMID:10898949; ISO PMID:15466941
- GNPNAT1 (glucosamine-phosphate N-acetyltransferase 1): ISO PMID:15466941
- GPI (glucose-6-phosphate isomerase): ISO PMID:15466941
- OGA (O-GlcNAcase): ISO PMID:18445751
- OGT (O-linked N-acetylglucosamine (GlcNAc) transferase): ISO PMID:15466941; ISO PMID:18445751
- PGM3 (phosphoglucomutase 3): ISO PMID:15466941
- UAP1 (UDP-N-acetylglucosamine pyrophosphorylase 1): ISO PMID:15466941
